KBase model GCF_000340905.1: Pyrimidine metabolism
Organism: Candidatus Kinetoplastidibacterium galati TCC219
27 reactions and 21 genes.
The model file names no subsystems; reactions are grouped by the subsystem or pathway that their identifiers have in BiGG, VMH, KEGG or MetaCyc, so a group may be only a fragment of its pathway.

- ATP + CMP + H+ <-> ADP + CDP in the cytosol. ATP:CMP phosphotransferase (EC 2.7.4.14, 2.7.4.25), encoded by ST1E_RS02190. KEGG R00512.
- CDP + trdrd -> H2O + dCDP + trdox in the cytosol. 2'-Deoxycytidine diphosphate:oxidized-thioredoxin 2'-oxidoreductase (EC 1.17.4.1), encoded by ST1E_RS03170 or ST1E_RS03165. KEGG R02024.
- ATP + dCDP <-> ADP + dCTP in the cytosol. ATP:dCDP phosphotransferase (EC 2.7.4.6), encoded by ST1E_RS02035. KEGG R02326.
- H2O + H+ + dCTP -> NH3 + dUTP in the cytosol. dCTP aminohydrolase (EC 3.5.4.13), encoded by ST1E_RS00455. KEGG R02325.
- ATP + dUDP <-> ADP + dUTP in the cytosol. ATP:dUDP phosphotransferase (EC 2.7.4.6), encoded by ST1E_RS02035. KEGG R02331.
- H2O + dUTP -> PPi + 2 H+ + dUMP in the cytosol. dUTP nucleotidohydrolase (EC 3.6.1.19, 3.6.1.23), encoded by ST1E_RS01205. KEGG R02100.
- H2O + dUMP -> Phosphate + Deoxyuridine in the cytosol. 2'-Deoxyuridine 5'-monophosphate phosphohydrolase (EC 3.1.3.5), encoded by ST1E_RS01385. KEGG R02102.
- 5-10-Methylenetetrahydrofolate + dUMP -> dTMP + Dihydrofolate in the cytosol. 5,10-Methylenetetrahydrofolate:dUMP C-methyltransferase (EC 2.1.1.45), encoded by ST1E_RS00470. KEGG R02101.
- ATP + H+ + dTMP <-> ADP + dTDP in the cytosol. ATP:dTMP phosphotransferase (EC 2.7.4.12, 2.7.4.13, 2.7.4.9), encoded by ST1E_RS01755. KEGG R02094.
- ATP + dTDP <-> ADP + TTP in the cytosol. ATP:dTDP phosphotransferase (EC 2.7.4.6), encoded by ST1E_RS02035. KEGG R02093.
- ATP + H+ + dCMP <-> ADP + dCDP in the cytosol. ATP:dCMP phosphotransferase (EC 2.7.4.14, 2.7.4.25), encoded by ST1E_RS02190. KEGG R01665.
- NADPH + H+ + trdox <-> NADP + trdrd in the cytosol. NADPH:oxidized-thioredoxin oxidoreductase (EC 1.6.4.5, 1.8.1.9), encoded by ST1E_RS02680. KEGG R02016.
- UDP + trdrd -> H2O + dUDP + trdox in the cytosol. 2'-Deoxyuridine 5'-diphosphate:oxidized-thioredoxin 2'-oxidoreductase (EC 1.17.4.1), encoded by ST1E_RS03170 or ST1E_RS03165. KEGG R02018.
- ATP + CDP <-> ADP + CTP in the cytosol. ATP:CDP phosphotransferase (EC 2.7.4.6), encoded by ST1E_RS02035. KEGG R00570.
- ATP + NH3 + UTP <-> ADP + Phosphate + CTP + 2 H+ in the cytosol. UTP:ammonia ligase(ADP-forming) (EC 6.3.4.2), encoded by ST1E_RS02285. KEGG R00571.
- H2O + CTP + H+ -> NH3 + UTP in the cytosol. CTP aminohydrolase (EC 3.5.4.13), encoded by ST1E_RS00455. KEGG R00568.
- H2O + ATP + L-Glutamine + UTP -> ADP + Phosphate + L-Glutamate + CTP + 2 H+ in the cytosol. UTP:L-glutamine amido-ligase (ADP-forming) (EC 6.3.4.2), encoded by ST1E_RS02285. KEGG R00573.
- ATP + UDP <-> ADP + UTP in the cytosol. ATP:UDP phosphotransferase (EC 2.7.4.6), encoded by ST1E_RS02035. KEGG R00156.
- PRPP + Orotate -> PPi + H+ + Orotidylic acid in the cytosol. Orotidine-5'-phosphate:diphosphate phospho-alpha-D-ribosyl-transferase (EC 2.4.2.10), encoded by ST1E_RS03450. KEGG R01870.
- H+ + Orotidylic acid -> CO2 + UMP in the cytosol. orotidine-5'-phosphate carboxy-lyase (UMP-forming) (EC 4.1.1.23), encoded by ST1E_RS01440. KEGG R00965.
- 2 H+ + Glucose-1-phosphate + UMP -> H2O + UDP-glucose in the cytosol. UDP-glucose glucophosphohydrolase (EC 3.6.1.45, 3.6.1.8, 3.6.1.9), no gene assigned. KEGG R00287.
- ATP + H+ + UMP -> ADP + UDP in the cytosol. ATP:UMP phosphotransferase (EC 2.7.4.14, 2.7.4.22, 2.7.4.4), no gene assigned. KEGG R00158.
- H2O + S-Dihydroorotate <-> H+ + N-Carbamoyl-L-aspartate in the cytosol. (S)-Dihydroorotate amidohydrolase (EC 3.5.2.3), encoded by ST1E_RS02975. KEGG R01993.
- ITP + Cytidine <-> CMP + H+ + IDP in the cytosol. ITP:cytidine 5'-phosphotransferase (EC 2.7.1.48), encoded by ST1E_RS02190. KEGG R00962.
- Uracil + ribose-5-phosphate -> H2O + Pseudouridine 5'-phosphate in the cytosol. uracil hydro-lyase (adding D-ribose 5-phosphate;pseudouridine-5'-phosphate-forming) (EC 3.2.-.-, 4.2.1.70), encoded by (ST1E_RS01170 and ST1E_RS02100) or (ST1E_RS02405 and ST1E_RS02235). KEGG R01055.
- H2O + 2 ATP + L-Glutamine + H2CO3 -> 2 ADP + Phosphate + L-Glutamate + 2 H+ + Carbamoylphosphate in the cytosol. hydrogen-carbonate:L-glutamine amido-ligase (ADP-forming, carbamate-phosphorylating) (EC 6.3.5.5), encoded by ST1E_RS00745 and ST1E_RS00750. KEGG R00575.
- L-Aspartate + Carbamoylphosphate -> Phosphate + H+ + N-Carbamoyl-L-aspartate in the cytosol. Carbamoyl-phosphate:L-aspartate carbamoyltransferase (EC 2.1.3.2), encoded by ST1E_RS01090. KEGG R01397.

Genes: ST1E_RS02190, ST1E_RS02035, ST1E_RS01440, ST1E_RS03450, ST1E_RS02975, ST1E_RS01170, ST1E_RS02100, ST1E_RS02405, ST1E_RS02235, ST1E_RS02285, ST1E_RS01090, ST1E_RS00455, ST1E_RS00745, ST1E_RS00750, ST1E_RS03170, ST1E_RS03165, ST1E_RS01385, ST1E_RS01205, ST1E_RS01755, ST1E_RS02680, ST1E_RS00470